Pathway: Terpenoid backbone biosynthesis - Pseudorhodoplanes sinuspersici
KEGG pathway psin00900
Organism: Pseudorhodoplanes sinuspersici (Prokaryotes > Bacteria > Alphaproteobacteria > Pseudorhodoplanes)
The steps and any description are KEGG's general ones. This genome's genes are matched to them by orthology.
Class: Metabolism > Metabolism of terpenoids and polyketides

[C5 isoprenoid biosynthesis, non-mevalonate pathway (module M00096, partly present)]
Step 1: D-Glyceraldehyde 3-phosphate + Pyruvate <=> 1-Deoxy-D-xylulose 5-phosphate. Pyruvate + D-Glyceraldehyde 3-phosphate <=> 1-Deoxy-D-xylulose 5-phosphate + CO2 (R05636, EC 2.2.1.7). Catalysed by 1-deoxy-D-xylulose-5-phosphate synthase: CAK95_04505.
Step 2: 1-Deoxy-D-xylulose 5-phosphate => 2-C-Methyl-D-erythritol 4-phosphate. 2-C-Methyl-D-erythritol 4-phosphate + NADP+ <=> 1-Deoxy-D-xylulose 5-phosphate + NADPH + H+ (R05688, EC 1.1.1.267). Catalysed by 1-deoxy-D-xylulose-5-phosphate reductoisomerase: CAK95_22950.
Step 3: 2-C-Methyl-D-erythritol 4-phosphate => 4-(Cytidine 5'-diphospho)-2-C-methyl-D-erythritol. 2-C-Methyl-D-erythritol 4-phosphate + CTP <=> 4-(Cytidine 5'-diphospho)-2-C-methyl-D-erythritol + Diphosphate (R05633, EC 2.7.7.60). Catalysed by 2-C-methyl-D-erythritol 4-phosphate cytidylyltransferase / 2-C-methyl-D-erythritol 2,4-cyclodiphosphate synthase: ispDF (CAK95_23205).
Step 4: 4-(Cytidine 5'-diphospho)-2-C-methyl-D-erythritol => 2-Phospho-4-(cytidine 5'-diphospho)-2-C-methyl-D-erythritol. 4-(Cytidine 5'-diphospho)-2-C-methyl-D-erythritol + ATP <=> 2-Phospho-4-(cytidine 5'-diphospho)-2-C-methyl-D-erythritol + ADP (R05634, EC 2.7.1.148). Catalysed by 4-diphosphocytidyl-2-C-methyl-D-erythritol kinase: CAK95_11130.
Step 5: 2-Phospho-4-(cytidine 5'-diphospho)-2-C-methyl-D-erythritol => 2-C-Methyl-D-erythritol 2,4-cyclodiphosphate. 2-Phospho-4-(cytidine 5'-diphospho)-2-C-methyl-D-erythritol <=> 2-C-Methyl-D-erythritol 2,4-cyclodiphosphate + CMP (R05637, EC 4.6.1.12). Catalysed by 2-C-methyl-D-erythritol 4-phosphate cytidylyltransferase / 2-C-methyl-D-erythritol 2,4-cyclodiphosphate synthase: ispDF.
Step 6: 2-C-Methyl-D-erythritol 2,4-cyclodiphosphate => 1-Hydroxy-2-methyl-2-butenyl 4-diphosphate. 2-C-Methyl-D-erythritol 2,4-cyclodiphosphate + 2 Reduced ferredoxin <=> 1-Hydroxy-2-methyl-2-butenyl 4-diphosphate + H2O + 2 Oxidized ferredoxin (R08689, EC 1.17.7.1). Catalysed by (E)-4-hydroxy-3-methylbut-2-enyl-diphosphate synthase: CAK95_10260. Alternatively: 1-Hydroxy-2-methyl-2-butenyl 4-diphosphate + H2O + Oxidized flavodoxin <=> 2-C-Methyl-D-erythritol 2,4-cyclodiphosphate + Reduced flavodoxin (R10859, EC 1.17.7.3). Catalysed by (E)-4-hydroxy-3-methylbut-2-enyl-diphosphate synthase: CAK95_10260.
Step 7: 1-Hydroxy-2-methyl-2-butenyl 4-diphosphate => Isopentenyl diphosphate. 1-Hydroxy-2-methyl-2-butenyl 4-diphosphate + 2 Reduced ferredoxin + 2 H+ <=> Isopentenyl diphosphate + 2 Oxidized ferredoxin + H2O (R05884, EC 1.17.7.4). Catalysed by 4-hydroxy-3-methylbut-2-en-1-yl diphosphate reductase: CAK95_04265, CAK95_04500.
Step 8: Isopentenyl diphosphate <=> Dimethylallyl diphosphate. Reaction R01123. No gene is listed for this step.

[C10-C20 isoprenoid biosynthesis, bacteria (module M00364, partly present)]
Step 1: Dimethylallyl diphosphate + Isopentenyl diphosphate => Geranyl diphosphate. Dimethylallyl diphosphate + Isopentenyl diphosphate <=> Diphosphate + Geranyl diphosphate (R01658, EC 2.5.1.1). Catalysed by farnesyl diphosphate synthase: CAK95_10285.
Step 2: Geranyl diphosphate + Isopentenyl diphosphate => trans,trans-Farnesyl diphosphate. Geranyl diphosphate + Isopentenyl diphosphate <=> Diphosphate + trans,trans-Farnesyl diphosphate (R02003, EC 2.5.1.10). Catalysed by farnesyl diphosphate synthase: CAK95_10285.
Step 3: trans,trans-Farnesyl diphosphate + Isopentenyl diphosphate => Geranylgeranyl diphosphate. Reaction R02061. No gene is listed for this step.

[Further reactions]
* Acetyl-CoA <=> Acetoacetyl-CoA. 2 Acetyl-CoA <=> CoA + Acetoacetyl-CoA (R00238, EC 2.3.1.9). Catalysed by acetyl-CoA C-acetyltransferase: CAK95_05580, CAK95_06180, CAK95_10325, CAK95_11490, CAK95_26160.
* trans-Anhydromevalonate 5-phosphate => Isopentenyl phosphate. trans-Anhydromevalonate 5-phosphate <=> Isopentenyl phosphate + CO2 (R12895, EC 4.1.1.126). Catalysed by flavin prenyltransferase: CAK95_15040.
* 1-Hydroxy-2-methyl-2-butenyl 4-diphosphate => Dimethylallyl diphosphate. Dimethylallyl diphosphate + 2 Oxidized ferredoxin + H2O <=> 1-Hydroxy-2-methyl-2-butenyl 4-diphosphate + 2 Reduced ferredoxin + 2 H+ (R08210, EC 1.17.7.4). Catalysed by 4-hydroxy-3-methylbut-2-en-1-yl diphosphate reductase: CAK95_04265, CAK95_04500.
* trans,trans-Farnesyl diphosphate => di-trans,poly-cis-Undecaprenyl diphosphate. trans,trans-Farnesyl diphosphate + 8 Isopentenyl diphosphate <=> di-trans,poly-cis-Undecaprenyl diphosphate + 8 Diphosphate (R06447, EC 2.5.1.31). Catalysed by undecaprenyl diphosphate synthase: CAK95_22940.
* trans,trans-Farnesyl diphosphate => all-trans-Octaprenyl diphosphate. trans,trans-Farnesyl diphosphate + 5 Isopentenyl diphosphate <=> all-trans-Octaprenyl diphosphate + 5 Diphosphate (R09248, EC 2.5.1.90). Catalysed by octaprenyl-diphosphate synthase: CAK95_11125.
